Organism: Rattus norvegicus (translated from human by orthology)

Regulation collected from pathway and interaction resources:
- Nr1i2 (Nuclear receptor subfamily 1 group I member 2) induces transcription of [this gene product] [HTRI, HTRIdb, DoRothEA confidence D; PMID 19129222]

Target: Mgat2
Identifier: Q09326
Protein name: Alpha-1,6-mannosyl-glycoprotein 2-beta-N-acetylglucosaminyltransferase